A KEGG organism pathway
Organism: Pyrus communis (pear) (Eukaryotes > Plants > Eudicots > Rose family)
The steps and any description are KEGG's general ones. This genome's genes are matched to them by orthology.
Only part of this genome's gene assignments is listed here.

Reactions
- L-Asparagine => L-Asparaginyl-tRNA(Asn). ATP + L-Asparagine + tRNA(Asn) <=> AMP + Diphosphate + L-Asparaginyl-tRNA(Asn) (R03648, EC 6.1.1.22). Catalysed by asparaginyl-tRNA synthetase: 137720995.
- L-Asparaginyl-tRNA(Asn) => L-Aspartyl-tRNA(Asn). L-Asparaginyl-tRNA(Asn) + L-Glutamate + Orthophosphate + ADP <=> L-Aspartyl-tRNA(Asn) + L-Glutamine + ATP + H2O (R04212, EC 6.3.5.6). Catalysed by aspartyl-tRNA(Asn)/glutamyl-tRNA(Gln) amidotransferase subunit B: 137731843; aspartyl-tRNA(Asn)/glutamyl-tRNA(Gln) amidotransferase subunit C: 137717888.
- Glutaminyl-tRNA => L-Glutamyl-tRNA(Gln). Glutaminyl-tRNA + L-Glutamate + Orthophosphate + ADP <=> L-Glutamyl-tRNA(Gln) + L-Glutamine + ATP + H2O (R03905, EC 6.3.5.7). Catalysed by aspartyl-tRNA(Asn)/glutamyl-tRNA(Gln) amidotransferase subunit B: 137731843; aspartyl-tRNA(Asn)/glutamyl-tRNA(Gln) amidotransferase subunit C: 137717888.
- Glycine => Glycyl-tRNA(Gly). ATP + Glycine + tRNA(Gly) <=> AMP + Diphosphate + Glycyl-tRNA(Gly) (R03654, EC 6.1.1.14). Catalysed by glycyl-tRNA synthetase: 137736908; glycyl-tRNA synthetase: EDD1 (137734842).
- L-Histidine => L-Histidyl-tRNA(His). ATP + L-Histidine + tRNA(His) <=> AMP + Diphosphate + L-Histidyl-tRNA(His) (R03655, EC 6.1.1.21). Catalysed by histidyl-tRNA synthetase: 137744037.
- L-Isoleucine => L-Isoleucyl-tRNA(Ile). ATP + L-Isoleucine + tRNA(Ile) <=> AMP + Diphosphate + L-Isoleucyl-tRNA(Ile) (R03656, EC 6.1.1.5). Catalysed by isoleucyl-tRNA synthetase: 137721912, 137739211.
- L-Lysine => L-Lysyl-tRNA. ATP + L-Lysine + tRNA(Lys) <=> AMP + Diphosphate + L-Lysyl-tRNA (R03658, EC 6.1.1.6). Catalysed by lysyl-tRNA synthetase, class II: 137737138, 137742607.
- L-Methionyl-tRNA + 10-Formyltetrahydrofolate <=> Tetrahydrofolate + N-Formylmethionyl-tRNA (R03940, EC 2.1.2.9). Catalysed by methionyl-tRNA formyltransferase: PDE194 (137740161).
- L-Phenylalanine => L-Phenylalanyl-tRNA(Phe). ATP + L-Phenylalanine + tRNA(Phe) <=> AMP + Diphosphate + L-Phenylalanyl-tRNA(Phe) (R03660, EC 6.1.1.20). Catalysed by phenylalanyl-tRNA synthetase alpha chain: 137726302, 137727799, 137729124.
- L-Aspartate => L-Aspartyl-tRNA(Asp). tRNA(Asp) + L-Aspartate + ATP <=> L-Aspartyl-tRNA(Asp) + Diphosphate + AMP (R05577, EC 6.1.1.12). Catalysed by aspartyl-tRNA synthetase: 137729002.

The pathway described above: Aminoacyl-tRNA biosynthesis - Pyrus communis (pear)
KEGG pathway pcox00970
Class: Genetic Information Processing > Translation
